Pathway: Galactose metabolism - Flavobacterium panici
KEGG pathway fpb00052
Organism: Flavobacterium panici (Prokaryotes > Bacteria > Bacteroidota > Flavobacterium)
Genes are placed on KEGG's reference pathway by orthology. The organism may not use every step.
Class: Metabolism > Carbohydrate metabolism

[Galactose degradation, Leloir pathway, galactose => alpha-D-glucose-1P (module M00632, complete in this genome)]
1) D-Galactose <=> alpha-D-Galactose (R10619, EC 5.1.3.3). Catalysed by aldose 1-epimerase: NLJ00_00880, NLJ00_05985, NLJ00_06055, NLJ00_11005.
2) alpha-D-Galactose => alpha-D-Galactose 1-phosphate. ATP + alpha-D-Galactose <=> ADP + alpha-D-Galactose 1-phosphate (R01092, EC 2.7.1.6). Catalysed by galactokinase: galK (NLJ00_05980).
3) alpha-D-Galactose 1-phosphate + UDP-glucose <=> UDP-alpha-D-galactose + D-Glucose 1-phosphate. UDP-glucose + alpha-D-Galactose 1-phosphate <=> D-Glucose 1-phosphate + UDP-alpha-D-galactose (R00955, EC 2.7.7.12). Catalysed by UDPglucose--hexose-1-phosphate uridylyltransferase: NLJ00_05975.
4) UDP-alpha-D-galactose <=> UDP-glucose. UDP-glucose <=> UDP-alpha-D-galactose (R00291, EC 5.1.3.2). Catalysed by UDP-glucose 4-epimerase: NLJ00_23750, galE (NLJ00_09135).

[Further reactions]
* D-Tagatose 6-phosphate <=> D-Tagatose 1,6-bisphosphate. D-Tagatose 6-phosphate + ATP <=> D-Tagatose 1,6-bisphosphate + ADP (R03236, EC 2.7.1.11). Catalysed by 6-phosphofructokinase 1: pfkA (NLJ00_22135).
* D-Tagatose 6-phosphate <=> D-Tagatose 1,6-bisphosphate. CTP + D-Tagatose 6-phosphate <=> CDP + D-Tagatose 1,6-bisphosphate (R03237, EC 2.7.1.11). Catalysed by 6-phosphofructokinase 1: pfkA.
* D-Tagatose 6-phosphate <=> D-Tagatose 1,6-bisphosphate. UTP + D-Tagatose 6-phosphate <=> UDP + D-Tagatose 1,6-bisphosphate (R03238, EC 2.7.1.11). Catalysed by 6-phosphofructokinase 1: pfkA.
* D-Tagatose 6-phosphate <=> D-Tagatose 1,6-bisphosphate. ITP + D-Tagatose 6-phosphate <=> IDP + D-Tagatose 1,6-bisphosphate (R03239, EC 2.7.1.11). Catalysed by 6-phosphofructokinase 1: pfkA.
* Lactose => alpha-D-Glucose + D-Galactose. Lactose + H2O <=> alpha-D-Glucose + D-Galactose (R01678, EC 3.2.1.23). Catalysed by beta-galactosidase: NLJ00_16035, NLJ00_11070, NLJ00_04255, NLJ00_20185, NLJ00_20315, NLJ00_20695, NLJ00_20770.
* Galactan => D-Galactose. Galactan + H2O <=> D-Galactose + Galactan (R01105, EC 3.2.1.23). Catalysed by beta-galactosidase: NLJ00_16035, NLJ00_11070, NLJ00_04255, NLJ00_20185, NLJ00_20315, NLJ00_20695, NLJ00_20770; beta-galactosidase: NLJ00_14605.
* alpha-D-Galactosyl-(1->3)-1D-myo-inositol <=> D-Galactose + myo-Inositol. alpha-D-Galactosyl-(1->3)-1D-myo-inositol + H2O <=> myo-Inositol + D-Galactose (R01194, EC 3.2.1.22). Catalysed by alpha-galactosidase: NLJ00_24385, NLJ00_00930, NLJ00_00940, NLJ00_00945, NLJ00_20765.
* Raffinose => Sucrose. Raffinose + H2O <=> D-Galactose + Sucrose (R01103, EC 3.2.1.22). Catalysed by alpha-galactosidase: NLJ00_24385, NLJ00_00930, NLJ00_00940, NLJ00_00945, NLJ00_20765.
* Sucrose => D-Glucose + D-Fructose. Sucrose + H2O <=> D-Fructose + D-Glucose (R00801, EC 3.2.1.20, 3.2.1.26). Catalysed by alpha-glucosidase: NLJ00_14555, NLJ00_17055, NLJ00_17090, NLJ00_21280, NLJ00_04245, NLJ00_00875, NLJ00_19160; beta-fructofuranosidase: NLJ00_19625.
* Raffinose => Melibiose. Raffinose + H2O <=> Melibiose + D-Fructose (R02410, EC 3.2.1.26). Catalysed by beta-fructofuranosidase: NLJ00_19625.
* Melibiose => D-Galactose + D-Glucose. Melibiose + H2O <=> D-Galactose + D-Glucose (R01101, EC 3.2.1.22). Catalysed by alpha-galactosidase: NLJ00_24385, NLJ00_00930, NLJ00_00940, NLJ00_00945, NLJ00_20765.
* Stachyose => D-Galactose + Raffinose. Stachyose + H2O <=> Raffinose + D-Galactose (R03634, EC 3.2.1.22). Catalysed by alpha-galactosidase: NLJ00_24385, NLJ00_00930, NLJ00_00940, NLJ00_00945, NLJ00_20765.
* Stachyose => D-Gal alpha 1->6D-Gal alpha 1->6D-Glucose. Stachyose + H2O <=> D-Gal alpha 1->6D-Gal alpha 1->6D-Glucose + D-Fructose (R03635, EC 3.2.1.26). Catalysed by beta-fructofuranosidase: NLJ00_19625.
* D-Gal alpha 1->6D-Gal alpha 1->6D-Glucose => Melibiose + D-Galactose. D-Gal alpha 1->6D-Gal alpha 1->6D-Glucose + H2O <=> D-Galactose + Melibiose (R05549, EC 3.2.1.22). Catalysed by alpha-galactosidase: NLJ00_24385, NLJ00_00930, NLJ00_00940, NLJ00_00945, NLJ00_20765.
* 3-beta-D-Galactosyl-sn-glycerol <=> Glycerol + D-Galactose. 3-beta-D-Galactosyl-sn-glycerol + H2O <=> D-Galactose + Glycerol (R01104, EC 3.2.1.22). Catalysed by alpha-galactosidase: NLJ00_24385, NLJ00_00930, NLJ00_00940, NLJ00_00945, NLJ00_20765.
* Epimelibiose <=> D-Mannose + D-Galactose. Epimelibiose + H2O <=> D-Mannose + D-Galactose (R01329, EC 3.2.1.22). Catalysed by alpha-galactosidase: NLJ00_24385, NLJ00_00930, NLJ00_00940, NLJ00_00945, NLJ00_20765.
* Melibiitol <=> D-Sorbitol + D-Galactose. Melibiitol + H2O <=> D-Sorbitol + D-Galactose (R02926, EC 3.2.1.22). Catalysed by alpha-galactosidase: NLJ00_24385, NLJ00_00930, NLJ00_00940, NLJ00_00945, NLJ00_20765.

[Compounds on the reference map, across all species]
UDP-glucose; D-Glucose; UDP-alpha-D-galactose; D-Fructose 6-phosphate; Sucrose; D-Fructose; D-Glucose 1-phosphate; Glycerone phosphate; Glycerol; D-Glyceraldehyde 3-phosphate; D-Galactose; myo-Inositol; D-Mannose; Lactose; alpha-D-Glucose; alpha-D-Galactose 1-phosphate; Raffinose; D-Glyceraldehyde; alpha-D-Glucose 6-phosphate; D-Sorbitol; D-Tagatose; D-Galactonate; alpha-D-Galactose; D-Tagatose 6-phosphate; D-Galactose 6-phosphate; N-Acetyl-D-galactosamine; 2-Dehydro-3-deoxy-D-galactonate; alpha-D-Galactosyl-(1->3)-1D-myo-inositol; 2-Dehydro-3-deoxy-6-phospho-D-galactonate; Stachyose; Galactitol; D-Galactosamine; D-Galactono-1,5-lactone; D-Galactono-1,4-lactone; UDP-alpha-D-galactofuranose; D-Tagatose 1,6-bisphosphate; Lactose 6'-phosphate; Melibiitol; Epimelibiose; 3-beta-D-Galactosyl-sn-glycerol; Melibiose; D-Gal alpha 1->6D-Gal alpha 1->6D-Glucose; Galactan; Galactitol 1-phosphate; N-Acetyl-D-galactosamine 6-phosphate; D-Galactosamine 6-phosphate

[Modules complete in this genome]
* Galactose degradation, Leloir pathway, galactose => alpha-D-glucose-1P (M00632)
* UDP-Gal biosynthesis, Gal => UDP-Gal (M00554)

[Related pathways]
* Glycolysis / Gluconeogenesis; Pentose phosphate pathway; Pentose and glucuronate interconversions; Fructose and mannose metabolism; Amino sugar and nucleotide sugar metabolism
